Organism: Anthoceros agrestis
Source: MapMan bin assignment (PLAZA 5.0)

Genes assigned to this bin (1):
- AagrBONN_evm.TU.Sc2ySwM_368.1886

MapMan bin: Coenzyme metabolism > prenylquinone biosynthesis > accessory protein activities > accessory protein (COQ4)
Identifier: 7.8.5.1
Parent bin: Coenzyme metabolism > prenylquinone biosynthesis > accessory protein activities
